Organism: Chitinophaga costaii. Proteins placed by automatic annotation (unreviewed entries).

Sub-pathway: IMP from hypoxanthine
Step 1 of 1: hypoxanthine phosphoribosyltransferase (EC 2.4.2.8). Genes: GA0116948_103323 (A0A1C4BZA8)
  GMP + diphosphate = guanine + 5-phospho-alpha-D-ribose 1-diphosphate [RHEA:25424]
  IMP + diphosphate = hypoxanthine + 5-phospho-alpha-D-ribose 1-diphosphate [RHEA:17973]

Pathway: IMP biosynthesis via salvage pathway (purine metabolism) in Chitinophaga costaii.
